Asparagine degradation I

Organism: Aegilops tauschii
Source: Plant Reactome R-ATA-1119393; GO: obsolete L-asparagine catabolic process via L-aspartate (GO:0033345)

Inferred computationally, by protein orthology, from the curated rice pathway; names of forms and residue numbers follow that pathway's proteins.

Parent pathway: Amino acid catabolism

Steps in order:

Step 1: Asparaginase
Reaction: H2O + L-Asn → L-Asp + NH3
Compartment: cytosol
Enzyme or catalyst: asparaginase, asparaginase activity (EC 3.5.1.1)
Where:
  L-Asn = L-asparagine zwitterion
  L-Asp = L-aspartate(1-)
  asparaginase = any of AET2Gv21244000, AET2Gv20919300, Homologues of asparaginase (LOC_Os04g55710)
  Homologues of asparaginase (LOC_Os04g55710) = any of LOC109770951, LOC109770952
Followed by: step 2
Leads on, in another pathway, to: Aspartate aminotransferase (in Aspartate biosynthesis I); Conversion of L-Glu to L-Asp (in Asparagine biosynthesis)

Step 2: Aspartate aminotransferase
Reaction: L-Asp + 2OG → L-Glu + OA
Compartment: cytosol
Where:
  2OG = 2-oxoglutarate(2-)
  L-Glu = L-glutamate(1-)
  OA = oxaloacetate(2-)

Members (4): AET2Gv20919300, AET2Gv21244000, LOC109770951, LOC109770952